Selenocysteinyl-tRNA(Sec) biosynthesis in Morchella conica CCBAS932

Class: Aminoacyl-tRNA biosynthesis. Proteins placed by automatic annotation (unreviewed entries).

Other members. Genes: P167DRAFT_567056 (A0A3N4KK19), P167DRAFT_504228 (A0A3N4KTL2)
